Organism: Roseibium marinum. Proteins placed by automatic annotation (unreviewed entries).

Sub-pathway: glycine from L-threonine
Step 2 of 2: glycine C-acetyltransferase (EC 2.3.1.29). Genes: kbl (CLV41_111135, A0A2S3UMG2)
  glycine + acetyl-CoA = (2S)-2-amino-3-oxobutanoate + CoA [RHEA:20736]

Pathway: L-threonine degradation via oxydo-reductase pathway (amino-acid degradation) in Roseibium marinum.
